Lysine metabolism in Pontibacter lucknowensis DM9
Subsystem of EMBL GEMs Pontibacter lucknowensis DM9, a genome-scale metabolic model of Pontibacter lucknowensis DM9. It holds 16 reactions and 8 genes.
The model file names no subsystems; reactions are grouped by the subsystem or pathway that their identifiers have in BiGG, VMH, KEGG or MetaCyc, so a group may be only a fragment of its pathway.

1. Lysine oxygenase (LYSMO), EC 1.13.12.2
   L-Lysine + O2 => CO2 + H+ + H2O + 5-Aminopentanamide  (cytosol)

2. APENTAMAH, EC 3.5.1.30
   H2O + 5-Aminopentanamide => 5-Aminopentanoate + Ammonia  (cytosol)
   Genes: WP_076421072.1

3. 5-aminopentanoate:2-oxoglutarate aminotransferase (APTNAT), EC 2.6.1.48
   2-Oxoglutarate + 5-Aminopentanoate <=> L-Glutamate + 5-Oxopentanoate  (cytosol)

4. 2 aminoadipate transaminase (AATA), EC 2.6.1.39
   L-Glutamate + 2 Oxoadipate <=> 2-Oxoglutarate + L 2 Aminoadipate  (cytosol)

5. Glutarate-semialdehyde:NAD+ oxidoreductase (OXPTNDH), EC 1.2.1.20
   H2O + NAD+ + 5-Oxopentanoate => 2 H+ + NADH + Glutarate  (cytosol)
   Genes: WP_007654403.1 or WP_076422596.1

6. Glutaryl-CoA synthetase (GLCOAS), EC 6.2.1.6
   ATP + CoA + Glutarate => ADP + Phosphate + Glutaryl-CoA  (cytosol)
   Genes: WP_007659826.1

7. Glutaryl-CoA dehydrogenase (citosol) (GLUTCOADHc), EC 1.3.99.7
   FAD + H+ + Glutaryl-CoA => Crotonoyl-CoA + CO2 + FADH2  (cytosol)
   Genes: WP_076420781.1

8. Lysine racemase (LYSRC), EC 5.1.1.9
   L-Lysine <=> D-Lysine  (cytosol)

9. D Lysinepyruvate aminotransferase (DLYSPYRAT)
   Pyruvate + D-Lysine <=> D-Alanine + 6-Amino-2-oxohexanoate  (cytosol)

10. PPD2CSPp spontaneous cyclization reaction (AOXHEXCYCL)
   6-Amino-2-oxohexanoate <=> H2O + Delta1-Piperideine-2-carboxylate  (cytosol)

11. L PipecolateNADP 2 oxidoreductase (1PPDCRc), EC 1.5.1.21
   H+ + NADPH + Delta1-Piperideine-2-carboxylate => NADP+ + L-Pipecolate  (cytosol)

12. L Pipecolateoxygen 1 6 oxidoreductase (LPCOXc), EC 1.5.3.7
   O2 + L-Pipecolate => H+ + Hydrogen peroxide + 2,3,4,5-Tetrahydropyridine-2-carboxylate  (cytosol)

13. AAPSAS (AADSACYCL), EC 1.2.1.31, 1.4.1.18
   H+ + H2O + 2,3,4,5-Tetrahydropyridine-2-carboxylate <=> L 2 Aminoadipate 6 semialdehyde  (cytosol)

14. L-aminoadipate-semialdehyde dehydrogenase (NADH) (AASAD3), EC 1.2.1.31
   H2O + NAD+ + L 2 Aminoadipate 6 semialdehyde => 2 H+ + NADH + L 2 Aminoadipate  (cytosol)
   Genes: WP_076420840.1

15. 2 Oxoadipatelipoamde 2 oxidoreductase decarboxylating and acceptor succinylating (OXOADLR), EC 1.2.4.2
   H+ + 2 Oxoadipate + Lipoamide => CO2 + S-Glutaryldihydrolipoamide  (cytosol)
   Genes: WP_076423245.1

16. Glutaryl CoAdihydrolipoamide S succinyltransferase (GLCOASYNT), EC 2.3.1.61
   CoA + S-Glutaryldihydrolipoamide => Dihydrolipoamide + Glutaryl-CoA  (cytosol)
   Genes: WP_076423244.1

Genes: WP_076420840.1, WP_076421072.1, WP_007659826.1, WP_076423244.1, WP_076420781.1, WP_076423245.1, WP_007654403.1, WP_076422596.1